Glycine biosynthesis in Brevibacterium yomogidense

Class: Amino-acid biosynthesis. Proteins placed by automatic annotation (unreviewed entries).

Sub-pathway: glycine from L-serine
Step 1 of 1: glycine hydroxymethyltransferase (EC 2.1.2.1). Genes: glyA (FM105_09825, A0A1X6XHX5)
  (6R)-5,10-methylene-5,6,7,8-tetrahydrofolate + glycine + H2O = (6S)-5,6,7,8-tetrahydrofolate + L-serine [RHEA:15481]
